Lactobacillus aviarius subsp. araffinosus DSM 20653 (Tjmoutinho/Lactobacillus): Alanine, aspartate and glutamate metabolism
Organism: Ligilactobacillus araffinosus DSM 20653
6 reactions and 5 genes.
The model file names no subsystems; reactions are grouped by the subsystem or pathway that their identifiers have in BiGG, VMH, KEGG or MetaCyc, so a group may be only a fragment of its pathway.

- ATP + NH3 + L-Aspartate => PPi + AMP + 2 H+ + L-Asparagine in the cytosol. L-Aspartate:ammonia ligase (AMP-forming) (EC 6.3.1.1, 6.3.5.4), encoded by 1423820_._4_._peg_._1260.
- H2O + 2 ATP + CO2 + NH3 <=> 2 ADP + Phosphate + 3 H+ + Carbamoylphosphate in the cytosol. Carbon-dioxide:ammonia ligase (ADP-forming,carbamate-phosphorylating) (EC 6.3.4.16, 6.3.4.16-), encoded by 1423820_._4_._peg_._1424.
- 2-Oxoglutarate + L-Aspartate <=> L-Glutamate + Oxaloacetate in the cytosol. L-Aspartate:2-oxoglutarate aminotransferase (EC 2.6.1.1), encoded by 1423820_._4_._peg_._1389.
- ATP + NH3 + L-Glutamate => ADP + Phosphate + L-Glutamine + H+ in the cytosol. L-Glutamate:ammonia ligase (ADP-forming) (EC 6.3.1.2), encoded by 1423820_._4_._peg_._580.
- NADPH + 2-Oxoglutarate + L-Glutamine + H+ => NADP + 2 L-Glutamate in the cytosol. L-Glutamate:NADP+ oxidoreductase (transaminating) (EC 1.4.1.13), no gene assigned.
- L-Glutamate + H+ => CO2 + GABA in the cytosol. L-glutamate 1-carboxy-lyase (4-aminobutanoate-forming) (EC 4.1.1.15), encoded by 1423820_._4_._peg_._673.

Genes: 1423820_._4_._peg_._1260, 1423820_._4_._peg_._580, 1423820_._4_._peg_._1424, 1423820_._4_._peg_._1389, 1423820_._4_._peg_._673